# Cell wall organisation > cutin and suberin > cuticular lipid formation > alkane-forming pathway > CER1-CER3 alkane-forming complex > electron supply module > NADH:cytochrome-b5 reductase (CBR)

Organism: Ceratophyllum demersum
Source: MapMan bin assignment (PLAZA 5.0)

Genes assigned to this bin (2):
- CDE02G2349
- CDE04G2035

Identifier: 21.9.1.7.1.3.1
Parent bin: Cell wall organisation > cutin and suberin > cuticular lipid formation > alkane-forming pathway > CER1-CER3 alkane-forming complex > electron supply module
